A KEGG organism pathway
Organism: Biomphalaria glabrata (bloodfluke planorb) (Eukaryotes > Animals > other Protostomes > Mollusks)
Projected from a reference pathway through KEGG orthologs, so not all of it need apply to this organism.
Only part of this genome's gene assignments is listed here.

## Reaction sequence 1
(1) 3-Phospho-D-glycerate <=> 3-Phosphonooxypyruvate. 3-Phospho-D-glycerate + NAD+ <=> 3-Phosphonooxypyruvate + NADH + H+ (R01513, EC 1.1.1.95). Catalysed by D-3-phosphoglycerate dehydrogenase / 2-oxoglutarate reductase: 106059569.
(2) 3-Phosphonooxypyruvate <=> O-Phospho-L-serine. O-Phospho-L-serine + 2-Oxoglutarate <=> 3-Phosphonooxypyruvate + L-Glutamate (R04173, EC 2.6.1.52). Catalysed by phosphoserine aminotransferase: 106073271.
(3) O-Phospho-L-serine => L-Serine. O-Phospho-L-serine + H2O <=> L-Serine + Orthophosphate (R00582, EC 3.1.3.3). Catalysed by phosphoserine phosphatase: 106067056.

## Reaction sequence 2
(1) Choline => Betaine aldehyde. Choline + Acceptor <=> Betaine aldehyde + Reduced acceptor (R01025, EC 1.1.99.1). Catalysed by choline dehydrogenase: 106070106.
(2) Betaine aldehyde => Betaine. Betaine aldehyde + NAD+ + H2O <=> Betaine + NADH + 2 H+ (R02565, EC 1.2.1.8). Catalysed by aldehyde dehydrogenase family 7 member A1: 106079896. Alternatively: Betaine aldehyde + NADP+ + H2O <=> Betaine + NADPH + 2 H+ (R02566, EC 1.2.1.8). Catalysed by aldehyde dehydrogenase family 7 member A1: 106079896.

## Reaction sequence 3
(1) Glycine + Lipoylprotein <=> [Protein]-S8-aminomethyldihydrolipoyllysine + CO2 (R03425, EC 1.4.4.2). Catalysed by glycine cleavage system P protein (glycine dehydrogenase): 106064339.
(2) [Protein]-S8-aminomethyldihydrolipoyllysine + Tetrahydrofolate <=> Dihydrolipoylprotein + 5,10-Methylenetetrahydrofolate + Ammonia (R04125, EC 2.1.2.10). Catalysed by glycine cleavage system T protein (aminomethyltransferase): 106075530, 106078919.
(3) Dihydrolipoylprotein => Lipoylprotein. Dihydrolipoylprotein + NAD+ <=> Lipoylprotein + NADH + H+ (R03815, EC 1.8.1.4). Catalysed by dihydrolipoyl dehydrogenase: 106077300.
(4) From the substrate of step 2: Glycine + Tetrahydrofolate => Ammonia + 5,10-Methylenetetrahydrofolate. Glycine + Tetrahydrofolate + NAD+ <=> 5,10-Methylenetetrahydrofolate + Ammonia + CO2 + NADH + H+ (R01221, EC 1.4.1.27). Catalysed by glycine cleavage system P protein (glycine dehydrogenase): 106064339; dihydrolipoyl dehydrogenase: 106077300; glycine cleavage system T protein (aminomethyltransferase): 106075530, 106078919; glycine cleavage system H protein: 106070635.

## Reaction sequence 4
(1) L-Serine + L-Homocysteine => L-Cystathionine. L-Serine + L-Homocysteine <=> L-Cystathionine + H2O (R01290, EC 4.2.1.22). Catalysed by cystathionine beta-synthase: 106072866.
(2) L-Cystathionine <=> L-Cysteine. L-Cystathionine + H2O <=> L-Cysteine + Ammonia + 2-Oxobutanoate (R01001, EC 4.4.1.1). Catalysed by cystathionine gamma-lyase: 106067172.

## Further reactions
* Sarcosine => Glycine. Sarcosine + H2O + Oxygen <=> Glycine + Formaldehyde + Hydrogen peroxide (R00610, EC 1.5.3.1). Catalysed by sarcosine oxidase / L-pipecolate oxidase: 106061763, 106061764.
* L-Serine => Pyruvate. L-Serine <=> Pyruvate + Ammonia (R00220, EC 4.3.1.17, 4.3.1.19). Catalysed by L-serine/L-threonine ammonia-lyase: 106067982.
* L-Threonine <=> Glycine. L-Threonine <=> Glycine + Acetaldehyde (R00751, EC 4.1.2.48). Catalysed by threonine aldolase: 106055111.
* Glycine => Glyoxylate. Glycine + H2O + Oxygen <=> Glyoxylate + Ammonia + Hydrogen peroxide (R00366, EC 1.4.3.3). Catalysed by D-amino-acid oxidase: 106062007.
* Glycine <=> L-2-Amino-3-oxobutanoic acid. Acetyl-CoA + Glycine <=> CoA + L-2-Amino-3-oxobutanoic acid (R00371, EC 2.3.1.29). Catalysed by glycine C-acetyltransferase: 106076636.
* Aminoacetone => Methylglyoxal. Aminoacetone + H2O + Oxygen <=> Methylglyoxal + Ammonia + Hydrogen peroxide (R02529, EC 1.4.3.4). Catalysed by monoamine oxidase: 106053488, 106057708, 106073078.
* Glycine <=> Glyoxylate. Glycine + 2-Oxoglutarate <=> Glyoxylate + L-Glutamate (R00372, EC 2.6.1.44). Catalysed by alanine-glyoxylate transaminase / (R)-3-amino-2-methylpropionate-pyruvate transaminase: 106058632; alanine-glyoxylate transaminase / serine-glyoxylate transaminase / serine-pyruvate transaminase: 106072728.
* Glycine <=> L-Allothreonine. L-Allothreonine <=> Glycine + Acetaldehyde (R06171, EC 4.1.2.48). Catalysed by threonine aldolase: 106055111.
* L-Threonine => 2-Oxobutanoate. L-Threonine <=> 2-Oxobutanoate + Ammonia (R00996, EC 4.3.1.19). Catalysed by L-serine/L-threonine ammonia-lyase: 106067982.
* L-Threonine => L-2-Amino-3-oxobutanoic acid. L-Threonine + NAD+ <=> L-2-Amino-3-oxobutanoic acid + NADH + H+ (R01465, EC 1.1.1.103). Catalysed by threonine 3-dehydrogenase: 106068911.
* L-Serine <=> Hydroxypyruvate. L-Serine + Pyruvate <=> Hydroxypyruvate + L-Alanine (R00585, EC 2.6.1.51). Catalysed by alanine-glyoxylate transaminase / serine-glyoxylate transaminase / serine-pyruvate transaminase: 106072728.
* L-Serine <=> Glycine. L-Serine + Glyoxylate <=> Hydroxypyruvate + Glycine (R00588, EC 2.6.1.45). Catalysed by alanine-glyoxylate transaminase / serine-glyoxylate transaminase / serine-pyruvate transaminase: 106072728.
* L-Serine <=> D-Serine (R00589, EC 5.1.1.18). Catalysed by serine racemase: 106054191.
* D-Serine <=> Pyruvate. D-Serine <=> Pyruvate + Ammonia (R00221, EC 4.3.1.18). Catalysed by D-serine ammonia-lyase: 106065980.
* L-Serine => L-Cysteine. L-Serine + Hydrogen sulfide <=> L-Cysteine + H2O (R00891, EC 4.2.1.22). Catalysed by cystathionine beta-synthase: 106072866.
* D-Glycerate <=> Hydroxypyruvate. D-Glycerate + NAD+ <=> Hydroxypyruvate + NADH + H+ (R01388, EC 1.1.1.81). Catalysed by glyoxylate/hydroxypyruvate reductase: 106050919.
* D-Glycerate <=> Hydroxypyruvate. D-Glycerate + NADP+ <=> Hydroxypyruvate + NADPH + H+ (R01392, EC 1.1.1.79, 1.1.1.81). Catalysed by glyoxylate/hydroxypyruvate reductase: 106050919.
* D-Glycerate => 2-Phospho-D-glycerate. D-Glycerate + ATP <=> 2-Phospho-D-glycerate + ADP (R08572, EC 2.7.1.165). Catalysed by glycerate 2-kinase: 106054084, 106054085, 106054086.
* 2-Phospho-D-glycerate <=> 3-Phospho-D-glycerate (R01518, EC 5.4.2.11). Catalysed by 2,3-bisphosphoglycerate-dependent phosphoglycerate mutase: 106058281, 106058282.

This pathway is Glycine, serine and threonine metabolism - Biomphalaria glabrata (bloodfluke planorb).
KEGG pathway bgt00260
Class: Metabolism > Amino acid metabolism

Serine is derived from 3-phospho-D-glycerate, an intermediate of glycolysis, and glycine is derived from serine. Threonine is an essential amino acid, which animals cannot synthesize. In bacteria and plants, threonine is derived from aspartate.

## Modules complete in this genome
* Serine biosynthesis, glycerate-3P => serine (M00020)
* Cysteine biosynthesis, homocysteine + serine => cysteine (M00338)
* Betaine biosynthesis, choline => betaine (M00555)
* Glycine cleavage system (M00621)
